Pathway: Nucleotide excision repair - Rouxiella sp. WC2420
KEGG pathway rou03420
Organism: Rouxiella sp. WC2420 (Prokaryotes > Bacteria > Enterobacteria > Rouxiella)
Genes are placed on KEGG's reference pathway by orthology. The organism may not use every step.
Only part of this genome's gene assignments is listed here.
Class: Genetic Information Processing > Replication and repair

Genes:
  ligA (AB3G37_06380): DNA ligase (NAD+) [K01972; EC 6.5.1.2]
  ligB (AB3G37_23860): DNA ligase (NAD+) [K01972; EC 6.5.1.2]
  polA (AB3G37_24015): DNA polymerase I [K02335; EC 2.7.7.7]
  uvrB (AB3G37_18330): excinuclease ABC subunit B [K03702]
